Gut microbiome atlas model msp_1051: Ubiquinone and other terpenoid-quinone biosynthesis
Organism: unclassified Gordonibacter (metagenomic species pangenome msp_1051)
12 reactions.
The model file names no subsystems; reactions are grouped by the subsystem or pathway that their identifiers have in BiGG, VMH, KEGG or MetaCyc, so a group may be only a fragment of its pathway.

1. L-Tyrosine:2-oxoglutarate aminotransferase, EC 2.6.1.1, 2.6.1.1, 2.6.1.9, 2.6.1.5, 2.6.1.57, 2.6.1.9
   2-Oxoglutarate + L-Tyrosine <-> L-Glutamate + p-hydroxyphenylpyruvate  (cytosol)

2. Chorismate hydroxymutase, EC 5.4.4.2, 5.4.99.6
   Chorismate <-> Isochorismate  (cytosol)

3. 2-succinyl-5-enolpyruvyl-6-hydroxy-3-cyclohexene-1-carboxylate, EC 2.2.1.9
   2-Oxoglutarate + H+ + Isochorismate -> CO2 + 2-Succinyl-5-enolpyruvyl-6-hydroxy-3-cyclohexene-1-carboxylate  (cytosol)

4. 2-succinyl-6-hydroxy-2,4-cyclohexadiene-1-carboxylate synthase, EC 4.2.99.20
   2-Succinyl-5-enolpyruvyl-6-hydroxy-3-cyclohexene-1-carboxylate -> Pyruvate + SHCHC  (cytosol)

5. O-succinylbenzoate-CoA synthase, EC 4.2.1.-, 4.2.1.113
   SHCHC -> H2O + Succinylbenzoate  (cytosol)

6. O-Succinylbenzoate:CoA ligase (AMP-forming), EC 6.2.1.26
   ATP + CoA + H+ + Succinylbenzoate -> PPi + AMP + Succinylbenzoyl-CoA  (cytosol)

7. rxn05024, EC 4.1.3.36
   H+ + Succinylbenzoyl-CoA -> H2O + 1,4-Dihydroxy-2-naphthoyl-CoA  (cytosol)

8. rxn05023, EC 3.1.2.-
   H2O + 1,4-Dihydroxy-2-naphthoyl-CoA -> CoA + H+ + 1-4-Dihydroxy-2-naphthoate  (cytosol)

9. rxn04673, EC 2.5.1.-
   1-4-Dihydroxy-2-naphthoate + Phytyl diphosphate -> CO2 + PPi + H+ + Demethylphylloquinone  (cytosol)

10. rxn04674, EC 2.1.1.-
   S-Adenosyl-L-methionine + Demethylphylloquinone -> S-Adenosyl-homocysteine + H+ + Vitamin K1  (cytosol)

11. rxn03397, EC 2.1.1.-
   S-Adenosyl-L-methionine + 2-Octaprenyl-6-methoxy-1,4-benzoquinone -> S-Adenosyl-homocysteine + H+ + 2-Octaprenyl-3-methyl-6-methoxy-1,4-benzoquinone  (cytosol)

12. s-adenosylmethione:2-demethylmenaquinol methyltransferase, EC 2.1.1.-
   S-Adenosyl-L-methionine + H+ + 2dmmq7 -> S-Adenosyl-homocysteine + mql7  (cytosol)